Phosphotransferase system (PTS) - Schlesneria sp. DSM 10557
KEGG pathway schl02060
Organism: Schlesneria sp. DSM 10557 (Prokaryotes > Bacteria > Planctomycetota > Schlesneria)
Projected from a reference pathway through KEGG orthologs, so not all of it need apply to this organism.
Only part of this genome's gene assignments is listed here.
Class: Environmental Information Processing > Membrane transport

Interactions and regulation (reference wiring, genes placed by orthology):
* Key: -> activation, -| inhibition, => induced expression, =| repressed expression, --- binding, -+- dissociation, ..> indirect effect, -/- lost interaction, ... state change.
* Nitrogen is linked to QJS52_17415 [ptsN] (relation type not given)

Genes:
* QJS52_17415: PTS sugar transporter subunit IIA [K02806; EC 2.7.1.-]
* ptsP (QJS52_17405): phosphoenolpyruvate-protein phosphotransferase (PTS system enzyme I) [K08483; EC 2.7.3.9]
